[NiFe] hydrogenase maturation in Clostridium acetobutylicum ATCC 824

Class: Protein modification. Proteins placed by automatic annotation (unreviewed entries).

Member. Genes: hypF (CA_C0810, Q97KV6)
  C-terminal L-cysteinyl-[HypE protein] + carbamoyl phosphate + ATP + H2O = C-terminal S-carboxamide-L-cysteinyl-[HypE protein] + AMP + phosphate + diphosphate + H(+) [RHEA:55636]
